Flavone and flavonol biosynthesis - Olea europaea var. sylvestris (wild olive)
KEGG pathway oeu00944
Organism: Olea europaea var. sylvestris (wild olive) (Eukaryotes > Plants > Eudicots > Olive family)
The steps and any description are KEGG's general ones. This genome's genes are matched to them by orthology.
Class: Metabolism > Biosynthesis of other secondary metabolites

## Reactions
Apigenin => Luteolin. Apigenin + [Reduced NADPH---hemoprotein reductase] + Oxygen <=> Luteolin + [Oxidized NADPH---hemoprotein reductase] + H2O (R06537, EC 1.14.14.82). Catalysed by flavonoid 3'-monooxygenase: 111401587.
Kaempferol => Quercetin. Kaempferol + [Reduced NADPH---hemoprotein reductase] + Oxygen <=> Quercetin + [Oxidized NADPH---hemoprotein reductase] + H2O (R06538, EC 1.14.14.82). Catalysed by flavonoid 3'-monooxygenase: 111401587.
Isoquercitrin => Rutin. Isoquercitrin + UDP-L-rhamnose <=> Rutin + UDP (R04900, EC 2.4.1.159). Catalysed by flavonol-3-O-glucoside L-rhamnosyltransferase: 111405814, 111382547, 111379724.
Isoquercitrin => Quercetin 3-O-beta-D-glucosyl-(1->2)-beta-D-glucoside. Isoquercitrin + UDP-glucose <=> Quercetin 3-O-beta-D-glucosyl-(1->2)-beta-D-glucoside + UDP (R06812, EC 2.4.1.239). Catalysed by flavonol-3-O-glucoside/galactoside glucosyltransferase: 111375189, 111386713.
Myricetin => Laricitrin. Myricetin + S-Adenosyl-L-methionine <=> Laricitrin + S-Adenosyl-L-homocysteine (R06815, EC 2.1.1.267). Catalysed by flavonoid O-methyltransferase: 111393471, 111391869, 111393476.
Laricitrin => Syringetin. Laricitrin + S-Adenosyl-L-methionine <=> Syringetin + S-Adenosyl-L-homocysteine (R06816, EC 2.1.1.267). Catalysed by flavonoid O-methyltransferase: 111393471, 111391869, 111393476.
Kaempferol 3-O-glucoside => Kaempferol 3-O-beta-D-glucosyl-(1->2)-beta-D-glucoside. Kaempferol 3-O-glucoside + UDP-glucose <=> Kaempferol 3-O-beta-D-glucosyl-(1->2)-beta-D-glucoside + UDP (R06804, EC 2.4.1.239). Catalysed by flavonol-3-O-glucoside/galactoside glucosyltransferase: 111375189, 111386713.
Kaempferol 3-O-glucoside => Kaempferol-3-O-rutinoside. Kaempferol 3-O-glucoside + UDP-L-rhamnose <=> Kaempferol-3-O-rutinoside + UDP (R12046, EC 2.4.1.159). Catalysed by flavonol-3-O-glucoside L-rhamnosyltransferase: 111405814, 111382547, 111379724.
Kaempferol-3-O-galactoside => Kaempferol 3-O-beta-D-glucosylgalactoside. Kaempferol-3-O-galactoside + UDP-glucose <=> Kaempferol 3-O-beta-D-glucosylgalactoside + UDP (R08128, EC 2.4.1.-). Catalysed by flavonol-3-O-glucoside/galactoside glucosyltransferase: 111375189, 111386713.
